L-valine biosynthesis in Methanoculleus bourgensis MS2

Class: Amino-acid biosynthesis. Proteins placed by automatic annotation (unreviewed entries).

Sub-pathway: L-valine from pyruvate
Step 1 of 4: acetolactate synthase (EC 2.2.1.6). Genes: ilvB (BN140_2290, I7JAL1), ilvH (BN140_2291, I7LNM1)
  2 pyruvate + H(+) = (2S)-2-acetolactate + CO2 [RHEA:25249]
Step 2 of 4: ketol-acid reductoisomerase (NADP(+)) (EC 1.1.1.86); ketol-acid reductoisomerase [NAD(P)(+)] (EC 1.1.1.383); ketol-acid reductoisomerase (NAD(+)) (EC 1.1.1.382). Genes: ilvC (BN140_1376, I7LMJ4)
  (2R)-2,3-dihydroxy-3-methylbutanoate + NADP(+) = (2S)-2-acetolactate + NADPH + H(+) [RHEA:22068]
  (2R,3R)-2,3-dihydroxy-3-methylpentanoate + NADP(+) = (S)-2-ethyl-2-hydroxy-3-oxobutanoate + NADPH + H(+) [RHEA:13493]
  (2R)-2,3-dihydroxy-3-methylbutanoate + NAD(+) = (2S)-2-acetolactate + NADH + H(+) [RHEA:30627]
Step 3 of 4: dihydroxy-acid dehydratase (EC 4.2.1.9). Genes: ilvD (BN140_1916, I7LN67)
  (2R)-2,3-dihydroxy-3-methylbutanoate = 3-methyl-2-oxobutanoate + H2O [RHEA:24809]
  (2R,3R)-2,3-dihydroxy-3-methylpentanoate = (S)-3-methyl-2-oxopentanoate + H2O [RHEA:27694]
Step 4 of 4: branched-chain-amino-acid transaminase (EC 2.6.1.42). Genes: ilvE (BN140_0716, I7LLT7)
  L-isoleucine + 2-oxoglutarate = (S)-3-methyl-2-oxopentanoate + L-glutamate [RHEA:24801]
  L-valine + 2-oxoglutarate = 3-methyl-2-oxobutanoate + L-glutamate [RHEA:24813]
  L-leucine + 2-oxoglutarate = 4-methyl-2-oxopentanoate + L-glutamate [RHEA:18321]
